S-adenosylmethioninamine biosynthesis in Acetobacter persici

Class: Amine and polyamine biosynthesis. Proteins placed by automatic annotation (unreviewed entries).

Sub-pathway: S-adenosylmethioninamine from S-adenosyl-L-methionine
Step 1 of 1: adenosylmethionine decarboxylase (EC 4.1.1.50). Genes: speH (DmAi_22870, A0A1U9LF99)
  S-adenosyl-L-methionine + H(+) = S-adenosyl 3-(methylsulfanyl)propylamine + CO2 [RHEA:15981]
